Protein lipoylation via endogenous pathway in Nitrobacter vulgaris

Class: Protein modification. Proteins placed by automatic annotation (unreviewed entries).

Sub-pathway: protein N(6)-(lipoyl)lysine from octanoyl-[acyl-carrier-protein]
Step 1 of 2: lipoyl(octanoyl) transferase (EC 2.3.1.181). Genes: lipB (B2M20_09855, A0A1V4HZ31)
  octanoyl-[ACP] + L-lysyl-[protein] = N(6)-octanoyl-L-lysyl-[protein] + holo-[ACP] + H(+) [RHEA:17665]
Step 2 of 2: lipoyl synthase (EC 2.8.1.8). Genes: lipA (B2M20_07215, A0A1V4I036)
  [[Fe-S] cluster scaffold protein carrying a second [4Fe-4S](2+) cluster] + N(6)-octanoyl-L-lysyl-[protein] + 2 oxidized [2Fe-2S]-[ferredoxin] + 2 S-adenosyl-L-methionine + 4 H(+) = [[Fe-S] cluster scaffold protein] + N(6)-[(R)-dihydrolipoyl]-L-lysyl-[protein] + 4 Fe(3+) + 2 hydrogen sulfide + 2 5'-deoxyadenosine + 2 L-methionine + 2 reduced [2Fe-2S]-[ferredoxin] [RHEA:16585]
